Organism: Pseudomonas putida KT2440. Proteins placed by automatic annotation (unreviewed entries).

Sub-pathway: sulfite from sulfate
Step 1 of 3: sulfate adenylyltransferase (EC 2.7.7.4). Genes: cysNC (PP_1304, Q88NA8)
  sulfate + ATP + H(+) = adenosine 5'-phosphosulfate + diphosphate [RHEA:18133]

Pathway: hydrogen sulfide biosynthesis (sulfur metabolism) in Pseudomonas putida KT2440.
